Protein translocation > nucleus > nucleocytoplasmic transport > GTPase (Ran)
Ceratophyllum demersum, MapMan bin assignment (PLAZA 5.0)

Identifier: 23.5.1.3
Parent bin: Protein translocation > nucleus > nucleocytoplasmic transport

Genes assigned to this bin (4):
- CDE03G0129
- CDE06G0481
- CDE04G1034
- CDE01G0590
